Riboflavin metabolism in unclassified Muribaculaceae (metagenomic species pangenome msp_1130)
Subsystem of Gut microbiome atlas model msp_1130, a genome-scale metabolic model of unclassified Muribaculaceae (metagenomic species pangenome msp_1130). It holds 10 reactions.
The model file names no subsystems; reactions are grouped by the subsystem or pathway that their identifiers have in BiGG, VMH, KEGG or MetaCyc, so a group may be only a fragment of its pathway.

1. GTP 7,8-8,9-dihydrolase (pyrophosphate-forming) (rxn00300), EC 3.5.4.25
   3 H2O + GTP -> PPi + Formate + H+ + 2,5-Diamino-6-(5'-phosphoribosylamino)-4-pyrimidineone  (cytosol)

2. 2,5-Diamino-6-hydroxy-4-(5-phosphoribosylamino)-pyrimidine (rxn02475), EC 3.5.4.26
   H2O + H+ + 2,5-Diamino-6-(5'-phosphoribosylamino)-4-pyrimidineone -> NH3 + 5-Amino-6--5-phosphoribosylaminouracil  (cytosol)

3. 5-amino-6-(5-phosphoribitylamino)uracil:NADP+ 1'-oxidoreductase (rxn02474), EC 1.1.1.193
   NADPH + H+ + 5-Amino-6--5-phosphoribosylaminouracil -> NADP + 5-Amino-6--5-phosphoribitylaminouracil  (cytosol)

4. pyrimidine phosphatase (rxn05039), EC 3.1.3.-
   H2O + 5-Amino-6--5-phosphoribitylaminouracil -> Phosphate + H+ + 4--1-D-Ribitylamino-5-aminouracil  (cytosol)

5. 6,7-Dimethyl-8-(1-D-ribityl)lumazine:6,7-dimethyl-8-(1-D-ribityl) (rxn03080), EC 2.5.1.9
   4--1-D-Ribitylamino-5-aminouracil + 3-4-dihydroxy-2-butanone4-phosphate <-> 2 H2O + Phosphate + H+ + 6-7-Dimethyl-8--1-D-ribityllumazine  (cytosol)

6. 6,7-Dimethyl-8-(1-D-ribityl)lumazine:6,7-dimethyl-8-(1-D-ribityl) (rxn00048), EC 2.5.1.9
   2 6-7-Dimethyl-8--1-D-ribityllumazine -> Riboflavin + 4--1-D-Ribitylamino-5-aminouracil  (cytosol)

7. ATP:riboflavin 5'-phosphotransferase (rxn00392), EC 2.7.1.26
   ATP + Riboflavin -> ADP + FMN  (cytosol)

8. ATP:FMN adenylyltransferase (rxn00122), EC 2.7.7.2
   ATP + FMN -> PPi + FAD  (cytosol)

9. Riboflavin-5-phosphate phosphohydrolase (acid optimum) (rxn00391), EC 3.1.3.2
   H2O + FMN -> Phosphate + H+ + Riboflavin  (cytosol)

10. 3,4-Dihydroxy-2-butanone 4-phosphate synthase (rxn05040), EC 4.1.99.12
   D-Ribulose5-phosphate -> Formate + H+ + 3-4-dihydroxy-2-butanone4-phosphate  (cytosol)